One subsystem of EMBL GEMs Proteiniborus ethanoligenes DSM 21650, a genome-scale metabolic model of Proteiniborus ethanoligenes DSM 21650: 3 reactions.
The model file names no subsystems; reactions are grouped by the subsystem or pathway that their identifiers have in BiGG, VMH, KEGG or MetaCyc, so a group may be only a fragment of its pathway.

reaction | equation | compartment | EC | gene rule | PMID
Palmitoyl CoA desaturase  n C160CoA   n C161CoA | H+ + Nicotinamide adenine dinucleotide phosphate - reduced + O2 + Palmitoyl-CoA (n-C16:0CoA) → 2 H2O + Hexadecenoyl-CoA (n-C16:1CoA) + Nicotinamide adenine dinucleotide phosphate | cytosol | 1.14.19.1 | - | -
Fatty acid oxidation (n-C16:0) | ATP + 8 Coenzyme A + 7 Flavin adenine dinucleotide oxidized + 7 H2O + Hexadecanoate (n-C16:0) + 7 Nicotinamide adenine dinucleotide → 8 Acetyl-CoA + AMP + 7 Flavin adenine dinucleotide reduced + 7 H+ + 7 Nicotinamide adenine dinucleotide - reduced + Diphosphate | cytosol | - | - | -
FAS200 | 3 H+ + Malonyl-CoA + 2 Nicotinamide adenine dinucleotide phosphate - reduced + Octadecanoate (n-C18:0) → CO2 + Coenzyme A + H2O + 2 Nicotinamide adenine dinucleotide phosphate + Arachidic acid | cytosol | - | - | -

Subsystem: Fatty Acid Metabolism